Degradation of flavonoids - Methylomonas denitrificans
KEGG pathway mdn00946
Organism: Methylomonas denitrificans (Prokaryotes > Bacteria > other Gammaproteobacteria > Methylomonas)
Derived from the reference map by orthology, which does not show that the pathway is active here.
Class: Metabolism > Biosynthesis of other secondary metabolites

Reactions
  Daidzin => Daidzein. Daidzin + H2O <=> Daidzein + beta-D-Glucose (R13051, EC 3.2.1.21). Catalysed by beta-glucosidase: JT25_018655.
  Genistin => Genistein. Genistin + H2O <=> Genistein + beta-D-Glucose (R13052, EC 3.2.1.21). Catalysed by beta-glucosidase: JT25_018655.
  Isoquercitrin => Quercetin. Isoquercitrin + H2O <=> Quercetin + beta-D-Glucose (R13065, EC 3.2.1.21). Catalysed by beta-glucosidase: JT25_018655.
  Naringenin 7-O-beta-D-glucoside => Naringenin. Naringenin 7-O-beta-D-glucoside + H2O <=> Naringenin + beta-D-Glucose (R13081, EC 3.2.1.21). Catalysed by beta-glucosidase: JT25_018655.
